Peroxisome - Crossiella sp. CA-258035
KEGG pathway cros04146
Organism: Crossiella sp. CA-258035 (Prokaryotes > Bacteria > Actinomycetota > Crossiella)
Projected from a reference pathway through KEGG orthologs, so not all of it need apply to this organism.
Class: Cellular Processes > Transport and catabolism

Genes:
  N8J89_36550: CaiB/BaiF CoA-transferase family protein [K01796; EC 5.1.99.4]
  N8J89_09400: long-chain fatty acid--CoA ligase [K01897; EC 6.2.1.3]
  N8J89_13205: acyl-CoA synthetase [K01897; EC 6.2.1.3]
  N8J89_13370: AMP-dependent synthetase/ligase [K01897; EC 6.2.1.3]
  N8J89_18120: long-chain fatty acid--CoA ligase [K01897; EC 6.2.1.3]
  N8J89_19780: class I adenylate-forming enzyme family protein [K01897; EC 6.2.1.3]
  N8J89_20330: AMP-binding protein [K01897; EC 6.2.1.3]
  N8J89_31255: class I adenylate-forming enzyme family protein [K01897; EC 6.2.1.3]
  N8J89_39200: AMP-binding protein [K01897; EC 6.2.1.3]
  N8J89_39660: long-chain fatty acid--CoA ligase [K01897; EC 6.2.1.3]
  nudC (N8J89_21035): NAD(+) diphosphatase [K03426; EC 3.6.1.22]
  nudC (N8J89_36075): NAD(+) diphosphatase [K03426; EC 3.6.1.22]
  N8J89_02975: FAD-binding oxidoreductase [K00803; EC 2.5.1.26]
  N8J89_28750: alanine--glyoxylate aminotransferase family protein [K00830; EC 2.6.1.44, 2.6.1.45, 2.6.1.51]
  N8J89_03565: NADP-dependent isocitrate dehydrogenase [K00031; EC 1.1.1.42]
  N8J89_04485: hydroxymethylglutaryl-CoA lyase [K01640; EC 4.1.3.4]
  N8J89_30915: catalase [K03781; EC 1.11.1.6]
  N8J89_35790: catalase [K03781; EC 1.11.1.6]
  N8J89_07410: superoxide dismutase family protein [K04565; EC 1.15.1.1]
  N8J89_39915: superoxide dismutase [K04565; EC 1.15.1.1]
  N8J89_02750: superoxide dismutase [K04564; EC 1.15.1.1]
  N8J89_26965: superoxide dismutase [K04564; EC 1.15.1.1]
